Pathway: Folate biosynthesis - Flavobacterium johnsoniae UW101
KEGG pathway fjo00790
Organism: Flavobacterium johnsoniae UW101 (Prokaryotes > Bacteria > Bacteroidota > Flavobacterium)
Derived from the reference map by orthology, which does not show that the pathway is active here.
Class: Metabolism > Metabolism of cofactors and vitamins

[Tetrahydrofolate biosynthesis, GTP => THF (module M00126, partly present)]
1. GTP => Formamidopyrimidine nucleoside triphosphate. GTP + H2O <=> Formamidopyrimidine nucleoside triphosphate (R00428, EC 3.5.4.16). Catalysed by GTP cyclohydrolase IA: Fjoh_2270.
2. Formamidopyrimidine nucleoside triphosphate => 2,5-Diaminopyrimidine nucleoside triphosphate. Formamidopyrimidine nucleoside triphosphate + H2O <=> 2,5-Diaminopyrimidine nucleoside triphosphate + Formate (R05046, EC 3.5.4.16). Catalysed by GTP cyclohydrolase IA: Fjoh_2270.
3. 2,5-Diaminopyrimidine nucleoside triphosphate <=> 2,5-Diamino-6-(5'-triphosphoryl-3',4'-trihydroxy-2'-oxopentyl)-amino-4-oxopyrimidine (R05048, EC 3.5.4.16). Catalysed by GTP cyclohydrolase IA: Fjoh_2270.
4. 2,5-Diamino-6-(5'-triphosphoryl-3',4'-trihydroxy-2'-oxopentyl)-amino-4-oxopyrimidine => 7,8-Dihydroneopterin 3'-triphosphate. 7,8-Dihydroneopterin 3'-triphosphate + H2O <=> 2,5-Diamino-6-(5'-triphosphoryl-3',4'-trihydroxy-2'-oxopentyl)-amino-4-oxopyrimidine (R04639, EC 3.5.4.16). Catalysed by GTP cyclohydrolase IA: Fjoh_2270.
5. 7,8-Dihydroneopterin 3'-triphosphate => Dihydroneopterin phosphate. Reaction R04638. No gene is listed for this step.
6. Dihydroneopterin phosphate => 7,8-Dihydroneopterin. Reaction R04621. No gene is listed for this step.
Alternative to steps 5-6: 7,8-Dihydroneopterin 3'-triphosphate => 7,8-Dihydroneopterin. 7,8-Dihydroneopterin 3'-triphosphate + 3 H2O <=> 7,8-Dihydroneopterin + 3 Orthophosphate (R04620, EC 3.1.3.1). Catalysed by alkaline phosphatase: Fjoh_3187, Fjoh_3249.
7. 7,8-Dihydroneopterin => 6-(Hydroxymethyl)-7,8-dihydropterin. 7,8-Dihydroneopterin <=> Glycolaldehyde + 6-(Hydroxymethyl)-7,8-dihydropterin (R03504, EC 4.1.2.25). Catalysed by 7,8-dihydroneopterin aldolase/epimerase/oxygenase: Fjoh_1014.
8. 6-(Hydroxymethyl)-7,8-dihydropterin => 6-Hydroxymethyl-7,8-dihydropterin diphosphate. Reaction R03503. No gene is listed for this step.
9. From the product of step 7: 6-(Hydroxymethyl)-7,8-dihydropterin => Dihydropteroate. 6-(Hydroxymethyl)-7,8-dihydropterin + 4-Aminobenzoate <=> Dihydropteroate + H2O (R03066, EC 2.5.1.15). Catalysed by dihydropteroate synthase: Fjoh_3497.
10. From the product of step 8: 6-Hydroxymethyl-7,8-dihydropterin diphosphate => Dihydropteroate. 6-Hydroxymethyl-7,8-dihydropterin diphosphate + 4-Aminobenzoate <=> Diphosphate + Dihydropteroate (R03067, EC 2.5.1.15). Catalysed by dihydropteroate synthase: Fjoh_3497.
11. Dihydropteroate => Dihydrofolate. ATP + Dihydropteroate + L-Glutamate <=> ADP + Orthophosphate + Dihydrofolate (R02237, EC 6.3.2.12, 6.3.2.17). Catalysed by dihydrofolate synthase / folylpolyglutamate synthase: Fjoh_0461.
12. Dihydrofolate <=> Tetrahydrofolate. Tetrahydrofolate + NAD+ <=> Dihydrofolate + NADH + H+ (R00936, EC 1.5.1.3). Catalysed by dihydrofolate reductase: Fjoh_1468. Alternatively: Tetrahydrofolate + NADP+ <=> Dihydrofolate + NADPH + H+ (R00939, EC 1.5.1.3). Catalysed by dihydrofolate reductase: Fjoh_1468.

[PreQ1 biosynthesis, GTP => 7-Aminomethyl-7-deazaguanine (module M00988, partly present)]
1. GTP => Formamidopyrimidine nucleoside triphosphate. Reaction R00428 (Fjoh_2270), as in step 1 of module M00126.
2. Formamidopyrimidine nucleoside triphosphate => 2,5-Diaminopyrimidine nucleoside triphosphate. Reaction R05046 (Fjoh_2270), as in step 2 of module M00126.
3. 2,5-Diaminopyrimidine nucleoside triphosphate => 2,5-Diamino-6-(5'-triphosphoryl-3',4'-trihydroxy-2'-oxopentyl)-amino-4-oxopyrimidine. Reaction R05048 (Fjoh_2270), as in step 3 of module M00126.
4. 2,5-Diamino-6-(5'-triphosphoryl-3',4'-trihydroxy-2'-oxopentyl)-amino-4-oxopyrimidine => 7,8-Dihydroneopterin 3'-triphosphate. Reaction R04639 (Fjoh_2270), as in step 4 of module M00126.
5. 7,8-Dihydroneopterin 3'-triphosphate => 6-Carboxy-5,6,7,8-tetrahydropterin. 7,8-Dihydroneopterin 3'-triphosphate + H2O <=> 6-Carboxy-5,6,7,8-tetrahydropterin + Acetaldehyde + Triphosphate (R09959, EC 4.1.2.50). Catalysed by 6-pyruvoyltetrahydropterin/6-carboxytetrahydropterin synthase: Fjoh_0268, Fjoh_0596.
6. 6-Carboxy-5,6,7,8-tetrahydropterin => 7-Carboxy-7-carbaguanine. 6-Carboxy-5,6,7,8-tetrahydropterin <=> 7-Carboxy-7-carbaguanine + Ammonia (R10002, EC 4.3.99.3). Catalysed by 7-carboxy-7-deazaguanine synthase: Fjoh_0487.
7. 7-Carboxy-7-carbaguanine => 7-Cyano-7-carbaguanine. Reaction R09978. No gene is listed for this step.
8. 7-Cyano-7-carbaguanine => 7-Aminomethyl-7-carbaguanine. Reaction R07605. No gene is listed for this step.

[Further reactions]
GTP => 2,5-Diamino-6-(5-phospho-D-ribosylamino)pyrimidin-4(3H)-one. GTP + 4 H2O <=> Formate + 2,5-Diamino-6-(5-phospho-D-ribosylamino)pyrimidin-4(3H)-one + 2 Orthophosphate (R00425, EC 3.5.4.25). Catalysed by 3,4-dihydroxy 2-butanone 4-phosphate synthase / GTP cyclohydrolase II: Fjoh_2109.
7,8-Dihydroneopterin 3'-triphosphate => 6-Pyruvoyltetrahydropterin. 7,8-Dihydroneopterin 3'-triphosphate <=> 6-Pyruvoyltetrahydropterin + Triphosphate (R04286, EC 4.2.3.12). Catalysed by 6-pyruvoyltetrahydropterin/6-carboxytetrahydropterin synthase: Fjoh_0268, Fjoh_0596.
GTP => (8S)-3',8-Cyclo-7,8-dihydroguanosine 5'-triphosphate. GTP + S-Adenosyl-L-methionine + Reduced acceptor <=> (8S)-3',8-Cyclo-7,8-dihydroguanosine 5'-triphosphate + 5'-Deoxyadenosine + L-Methionine + Acceptor (R09394, EC 4.1.99.22). Catalysed by GTP 3',8-cyclase: Fjoh_4636.
Precursor Z => Molybdopterin. Precursor Z + 2 Thiocarboxy-[sulfur-carrier protein] <=> Molybdopterin + 2 Sulfur-carrier protein (R09395, EC 2.8.1.12). Catalysed by molybdopterin synthase catalytic subunit: Fjoh_4638.
Adenylated molybdopterin => Molybdoenzyme molybdenum cofactor. Adenylated molybdopterin + Molybdate <=> Molybdoenzyme molybdenum cofactor + AMP + H2O (R09735, EC 2.10.1.1). Catalysed by molybdopterin molybdotransferase: Fjoh_4644.
7,8-Dihydroneopterin => 7,8-Dihydroxanthopterin. 7,8-Dihydroneopterin + Oxygen <=> 7,8-Dihydroxanthopterin + Formate + Glycolaldehyde (R11037, EC 1.13.11.81). Catalysed by 7,8-dihydroneopterin aldolase/epimerase/oxygenase: Fjoh_1014.
7,8-Dihydroneopterin <=> 7,8-Dihydromonapterin (R11073, EC 5.1.99.8). Catalysed by 7,8-dihydroneopterin aldolase/epimerase/oxygenase: Fjoh_1014.
Dihydrofolate <=> Folate. Dihydrofolate + NAD+ <=> Folate + NADH + H+ (R02235, EC 1.5.1.3). Catalysed by dihydrofolate reductase: Fjoh_1468.
Folate => Tetrahydrofolate. Tetrahydrofolate + 2 NAD+ <=> Folate + 2 NADH + 2 H+ (R00937, EC 1.5.1.3). Catalysed by dihydrofolate reductase: Fjoh_1468.
Tetrahydrofolate <=> THF-L-glutamate. ATP + Tetrahydrofolate + L-Glutamate <=> ADP + Orthophosphate + THF-L-glutamate (R00942, EC 6.3.2.17). Catalysed by dihydrofolate synthase / folylpolyglutamate synthase: Fjoh_0461.
Folate => Tetrahydrofolate. Tetrahydrofolate + 2 NADP+ <=> Folate + 2 NADPH + 2 H+ (R00940, EC 1.5.1.3). Catalysed by dihydrofolate reductase: Fjoh_1468.
Dihydrofolate <=> Folate. Dihydrofolate + NADP+ <=> Folate + NADPH + H+ (R02236, EC 1.5.1.3). Catalysed by dihydrofolate reductase: Fjoh_1468.
Tetrahydrobiopterin => 4a-Hydroxytetrahydrobiopterin. L-Phenylalanine + Tetrahydrobiopterin + Oxygen <=> L-Tyrosine + 4a-Hydroxytetrahydrobiopterin (R07211, EC 1.14.16.1). Catalysed by phenylalanine-4-hydroxylase: Fjoh_1902.
7,8-Dihydrobiopterin => Tetrahydrobiopterin. Tetrahydrobiopterin + NADP+ <=> 7,8-Dihydrobiopterin + NADPH + H+ (R11765, EC 1.5.1.3). Catalysed by dihydrofolate reductase: Fjoh_1468.
Molybdoenzyme molybdenum cofactor => Guanylyl molybdenum cofactor. Molybdoenzyme molybdenum cofactor + GTP <=> Guanylyl molybdenum cofactor + Diphosphate (R11581, EC 2.7.7.77). Catalysed by molybdenum cofactor guanylyltransferase: Fjoh_4642.
Molybdoenzyme molybdenum cofactor => Cytidylyl molybdenum cofactor. Molybdoenzyme molybdenum cofactor + CTP <=> Cytidylyl molybdenum cofactor + Diphosphate (R11582, EC 2.7.7.76). Catalysed by molybdenum cofactor cytidylyltransferase: Fjoh_4204.
Chorismate => 4-Amino-4-deoxychorismate. Chorismate + L-Glutamine <=> 4-Amino-4-deoxychorismate + L-Glutamate (R01716, EC 2.6.1.85). Catalysed by para-aminobenzoate synthetase component I: Fjoh_2137.
THF-polyglutamate <=> THF-polyglutamate. ATP + THF-polyglutamate(n) + L-Glutamate <=> ADP + Orthophosphate + THF-polyglutamate(n+1) (R04241, EC 6.3.2.17). Catalysed by dihydrofolate synthase / folylpolyglutamate synthase: Fjoh_0461.
